One subsystem of EMBL GEMs Clostridium autoethanogenum DSM 10061, a genome-scale metabolic model of Clostridium autoethanogenum DSM 10061: 3 reactions and 3 genes.
The model file names no subsystems; reactions are grouped by the subsystem or pathway that their identifiers have in BiGG, VMH, KEGG or MetaCyc, so a group may be only a fragment of its pathway.

reaction | equation | compartment | EC | gene rule | PMID
Adenylate kinase (Inorganic triphosphate) | AMP + Inorganic triphosphate ⇌ ADP + Diphosphate | cytosol | 2.7.4.3 | WP_013240671.1 | -
CTP synthase  NH3 | ATP + Ammonium + UTP → ADP + CTP + 2 H+ + Phosphate | cytosol | 6.3.4.2 | WP_013236910.1 | -
5-Methylcytosine aminohydrolase | H+ + H2O + 5-Methylcytosine ⇌ Ammonium + Thymine | cytosol | 3.5.4.1 | WP_013236780.1 | -

Subsystem: Nucleotide Metabolism